TRNA-queuosine biosynthesis in Arthrobacter echini

Class: tRNA modification. Proteins placed by automatic annotation (unreviewed entries).

Member: tRNA-guanosine(34) preQ1 transglycosylase (EC 2.4.2.29). Genes: tgt (E8P82_10905, A0A4S5E2Y4), tgt (FQ377_11050, A0A5D0XPR1)
  7-aminomethyl-7-carbaguanine + guanosine(34) in tRNA = 7-aminomethyl-7-carbaguanosine(34) in tRNA + guanine [RHEA:24104]
